# Protein modification > targeting peptide maturation > mitochondrion > mitochondrial intermediate peptidase (OCT1/MIP)

Organism: Trochodendron aralioides
Source: MapMan bin assignment (PLAZA 5.0)

Genes assigned to this bin (1):
- TAR375G0868

Identifier: 18.11.2.4
Parent bin: Protein modification > targeting peptide maturation > mitochondrion
